Heme biosynthesis in Paraclostridium bifermentans DSM 14991

Genome GCF_019916025.1 (Clostridia); 10 of 14 orthologous groups present.

- GlnS, Glutamyl-tRNA synthetase (COG0008; EC 6.1.1.17): KXZ80_RS00465 (WP_021431484.1, 493 aa), KXZ80_RS09285 (WP_021433200.1, 554 aa)
- HemA, Glutamyl-tRNA reductase (COG0373; EC 1.2.1.70): KXZ80_RS14470 (WP_021431542.1, 411 aa)
- HemL, Glutamate-1-semialdehyde aminotransferase (COG0001; EC 5.4.3.8): KXZ80_RS14450 (WP_021428147.1, 432 aa)
- HemB, Delta-aminolevulinic acid dehydratase (porphobilinogen synthase) (COG0113; EC 4.2.1.24): KXZ80_RS14455 (WP_021431545.1, 321 aa)
- HemC, Porphobilinogen deaminase (COG0181; EC 2.5.1.61): KXZ80_RS14465 (WP_021431543.1, 301 aa)
- HemD, Uroporphyrinogen-III synthase (COG1587; EC 4.2.1.75): KXZ80_RS14460 (WP_021431544.1, 500 aa)
- HemE, Uroporphyrinogen-III decarboxylase (COG0407; EC 4.1.1.37): KXZ80_RS10790 (WP_021433486.1, 289 aa), KXZ80_RS10805 (WP_021433489.1, 339 aa), KXZ80_RS10815 (WP_021433491.1, 357 aa), KXZ80_RS14315 (WP_021431671.1, 357 aa)
- HemN, Coproporphyrinogen III oxidase, SAM-dependent (COG0635; EC 1.3.98.3): KXZ80_RS03415 (WP_021432088.1, 376 aa), KXZ80_RS13580 (WP_021431784.1, 491 aa)
- FldA, Protoporphyrinogen IX dehydrogenase (menaquionone) (COG0716; EC 1.3.5.3): KXZ80_RS10525 (WP_021433436.1, 257 aa), KXZ80_RS12390 (WP_021433776.1, 256 aa), KXZ80_RS17455 (WP_021434351.1, 160 aa)
- CysG2, Siroheme synthase (precorrin-2 oxidase/ferrochelatase domain) (COG1648; EC 1.3.1.76): KXZ80_RS14435 (WP_021431547.1, 192 aa)
Not found in this genome: HemF (COG0408), HemY (COG1232), HemJ (COG1981), HemH (COG0276)
